Chlorophyll a biosynthesis II

Organism: Papaver somniferum
Source: Plant Reactome R-PSO-1119605; GO: chlorophyll biosynthetic process (GO:0015995)

Inferred computationally, by protein orthology, from the curated rice pathway; names of forms and residue numbers follow that pathway's proteins.

Part of: Cofactor biosyntheses

Steps in order:

Step 1: geranylgeranyl-chlorophyll a+NADPH->dihydrogeranylgeranyl-chlorophyll a+NADP+
geranylgeranyl-chlorophyll a + NADPH => dihydrogeranylgeranyl-chlorophyll a + NADP+
Location: plastid stroma
Enzyme or catalyst: LOC113317764
Followed by: step 2

Step 2: dihydrogeranylgeranyl-chlorophyll a+NADPH->tetrahydrogeranylgeranyl-chlorophyll a+NADP+
dihydrogeranylgeranyl-chlorophyll a + NADPH => tetrahydrogeranylgeranyl-chlorophyll a + NADP+
Location: plastid stroma
Enzyme or catalyst: LOC113317764
Followed by: step 3

Step 3: tetrahydrogeranylgeranyl-chlorophyll a+NADPH->chlorophyll a+NADP+
tetrahydrogeranylgeranyl-chlorophyll a + NADPH => chlorophyll a + NADP+
Location: plastid stroma
Enzyme or catalyst: LOC113317764

Participating genes (1): LOC113317764